RNA biosynthesis > DNA-dependent RNA polymerase (Pol) complexes > Pol I-V shared regulatory components > subunit 3
Solanum lycopersicum, MapMan bin assignment (PLAZA 5.0)

Identifier: 15.1.6.1
Parent bin: RNA biosynthesis > DNA-dependent RNA polymerase (Pol) complexes > Pol I-V shared regulatory components

Genes assigned to this bin (1):
- LOC101248675 (DNA-directed RNA polymerases II, IV and V subunit 3)
